Cagra.0534s0039 targets
Capsella grandiflora, PlantRegMap

Method: promoter motif matches that lie in conserved elements or pass the FunTFBS conservation filter

Targets with a functional binding site (FunTFBS) (7):
Cagra.0450s0011, Cagra.0534s0053, Cagra.0926s0013, Cagra.1595s0015, Cagra.1838s0032, Cagra.2117s0033, Cagra.7055s0008

Targets with a motif in a conserved element (33):
Cagra.1629s0080, Cagra.1225s0069, Cagra.1383s0058, Cagra.0888s0025, Cagra.2374s0039, Cagra.2961s0024, Cagra.5163s0002, Cagra.6943s0008, Cagra.1714s0012, Cagra.0306s0002, Cagra.1642s0086, Cagra.0736s0029, Cagra.3025s0005, Cagra.0077s0023, Cagra.0736s0003, Cagra.7167s0002, Cagra.4091s0030, Cagra.1378s0005, Cagra.2848s0057, Cagra.9457s0003, Cagra.0301s0114, Cagra.2197s0034, Cagra.11786s0009, Cagra.0447s0010, Cagra.0534s0011,
Cagra.6594s0026, Cagra.6943s0007, Cagra.4395s0208, Cagra.1671s0101, Cagra.15036s0059, Cagra.0824s0113, Cagra.13389s0003, Cagra.3517s0057
